EMBL GEMs Lentibacillus persicus DSM 22530: Glyoxylate and dicarboxylate metabolism
Organism: Lentibacillus persicus DSM 22530
4 reactions and 5 genes.
The model file names no subsystems; reactions are grouped by the subsystem or pathway that their identifiers have in BiGG, VMH, KEGG or MetaCyc, so a group may be only a fragment of its pathway.

reaction | equation | compartment | EC | gene rule | PMID
GLXO1: Glyoxylate oxidase | Glyoxylate + H2O + Nicotinamide adenine dinucleotide → 2 H+ + Nicotinamide adenine dinucleotide - reduced + Oxalate | cytosol | - | WP_090080305.1 or WP_090085035.1 | -
GLXO3r: Glyoxylate dehydrogenase | Glyoxylate + H2O + O2 → H+ + Hydrogen peroxide + Oxalate | cytosol | 1.2.3.5 | WP_090086011.1 | -
GLYO1: Glycine oxidase | Glycine + H2O + O2 → Glyoxylate + Hydrogen peroxide + Ammonium | cytosol | 1.4.3.19, 1.4.3.3 | WP_090086552.1 | -
SPT_syn: Serine-glyoxilate aminotransferase | Glyoxylate + L-Serine ⇌ Glycine + Hydroxypyruvate | cytosol | 2.6.1.45 | WP_090085397.1 | -